# Glutathione metabolism - Halalkalibacterium halodurans
KEGG pathway bha00480
Organism: Halalkalibacterium halodurans (Prokaryotes > Bacteria > Bacilli > Halalkalibacterium)
Genes are placed on KEGG's reference pathway by orthology. The organism may not use every step.
Class: Metabolism > Metabolism of other amino acids

Reactions:
  5-Oxoproline => L-Glutamate. ATP + 5-Oxoproline + 2 H2O <=> ADP + Orthophosphate + L-Glutamate (R00251, EC 3.5.2.9). Catalysed by 5-oxoprolinase (ATP-hydrolysing) subunit A: BH1821.
  Glutathione => Glutathione disulfide. Hydrogen peroxide + 2 Glutathione <=> Glutathione disulfide + 2 H2O (R00274, EC 1.11.1.9). Catalysed by glutathione peroxidase: bsaA (BH2830).
  Glutathione => Cys-Gly + L-Glutamate. Glutathione + H2O <=> Cys-Gly + L-Glutamate (R00494, EC 3.4.19.13). Catalysed by gamma-glutamyltranspeptidase / glutathione hydrolase: BH0867.
  Cys-Gly => Glycine + L-Cysteine. Cys-Gly + H2O <=> L-Cysteine + Glycine (R00899, EC 3.4.11.1). Catalysed by leucyl aminopeptidase: BH3401.
  Glutathione + L-Amino acid => (5-L-Glutamyl)-L-amino acid + Cys-Gly. Glutathione + L-Amino acid <=> Cys-Gly + (5-L-Glutamyl)-L-amino acid (R01262, EC 2.3.2.2). Catalysed by gamma-glutamyltranspeptidase / glutathione hydrolase: BH0867.
  R-S-Glutathione => R-S-Cysteinylglycine + L-Glutamate. R-S-Glutathione + H2O <=> R-S-Cysteinylglycine + L-Glutamate (R03916, EC 2.3.2.2). Catalysed by gamma-glutamyltranspeptidase / glutathione hydrolase: BH0867.
  R-S-Cysteinylglycine => S-Substituted L-cysteine + Glycine. R-S-Cysteinylglycine + H2O <=> S-Substituted L-cysteine + Glycine (R04951, EC 3.4.11.1). Catalysed by leucyl aminopeptidase: BH3401.
  NADP+ => NADPH. Isocitrate + NADP+ <=> 2-Oxoglutarate + CO2 + NADPH + H+ (R00267, EC 1.1.1.42). Catalysed by isocitrate dehydrogenase: citC (BH3159).
  NADP+ => NADPH. 6-Phospho-D-gluconate + NADP+ <=> D-Ribulose 5-phosphate + CO2 + NADPH + H+ (R01528, EC 1.1.1.44). Catalysed by 6-phosphogluconate dehydrogenase: BH2674.
  Putrescine => Spermidine. S-Adenosylmethioninamine + Putrescine <=> 5'-Methylthioadenosine + Spermidine (R01920, EC 2.5.1.16). Catalysed by spermidine synthase: BH3811.
  Cadaverine => Aminopropylcadaverine. S-Adenosylmethioninamine + Cadaverine <=> 5'-Methylthioadenosine + Aminopropylcadaverine (R08359, EC 2.5.1.16). Catalysed by spermidine synthase: BH3811.
